Organism: Brassica rapa FPsc
Source: Brapa_fpscCyc enzyme list, placed on PMN pathways by enzyme name (computationally predicted pathway/genome database)

Reaction steps:
1. H+ + H2O + cytidine => uridine + ammonium (EC 3.5.4.5)
   enzyme: cytidine deaminase, encoded by Brara.G00073, Brara.A02331, Brara.K00885, Brara.K00886
2. uridine + H2O => D-ribofuranose + uracil (EC 3.2.2.3)
   enzyme: uridine nucleosidase, encoded by Brara.F01640, Brara.C01823, Brara.E00848, Brara.C00951

Genes (8): Brara.G00073, Brara.A02331, Brara.K00885, Brara.K00886, Brara.F01640, Brara.C01823, Brara.E00848, Brara.C00951

Pathway name: pyrimidine ribonucleosides salvage II

Identifier: PWY-6556
Pathway class: Pyrimidine Nucleotide Salvage; Pyrimidine Ribonucleoside Degradation
Part of: superpathway of pyrimidine ribonucleosides salvage
Evidence in the reference record: experimental

Summary (from the reference record of this pathway):
In plants, the pyrimidine nucleoside cytidine is first deaminated by cytidine deaminase to uridine [PMID 10024464, 10469156]. Uridine, also a pyrimidine nucleoside, is hydrolyzed by uridine nucleosidase to free the pyrimidine base uracil by removal of the sugar ribose group [PMID 19293370]. Both uracil and uridine can be scavenged to pyrimidine nucleotide via a salvage pathway. Alternatively, uracil can be further degraded to beta-alanine by releasing NH3 and CO2 in a three step reductive pathway (uracil degradation II (reductive)). Beta-alanine is a precursor of pentothenate and coenzyme A. In contrast, in E. coli and mammals, uridine is converted by uridine phosphorylase to the free uracil base and a phosphorylated ribose (pyrimidine ribonucleosides degradation I).
